Organism: Qipengyuania flava 21-3, genome GCF_008932225.1 (Alphaproteobacteria); 3 of 4 orthologous groups of one pathway present.

- ProB, Glutamate 5-kinase (COG0263; EC 2.7.2.11): D0Y83_RS11930 (WP_067466218.1, 382 aa), D0Y83_RS14065 (WP_225982299.1, 370 aa)
  L-glutamate + ATP = L-glutamyl 5-phosphate + ADP
- ProA, Gamma-glutamyl phosphate reductase (COG0014; EC 1.2.1.41): D0Y83_RS11940 (WP_151885998.1, 421 aa)
  L-glutamate 5-semialdehyde + phosphate + NADP(+) = L-glutamyl 5-phosphate + NADPH + H(+)
- ProC, Pyrroline-5-carboxylate reductase (COG0345; EC 1.5.1.2): D0Y83_RS11935 (WP_225982296.1, 255 aa)
  (1) L-proline + NAD(+) = (S)-1-pyrroline-5-carboxylate + NADH + 2 H(+). (2) L-proline + NADP(+) = (S)-1-pyrroline-5-carboxylate + NADPH + 2 H(+)
Not found in this genome: OCDMu (COG2423)

Pathway or system: Proline biosynthesis.
